Organism: Solanum lycopersicum
Source: MapMan bin assignment (PLAZA 5.0)

Genes assigned to this bin (1):
- Solyc08g005440.3

MapMan bin: External stimuli response > pathogen > effector-triggered immunity (ETI) network > RIN4-RPM1 immune signalling > CC-NLR-type effector receptor (RPM1)
Identifier: 26.9.2.2.1
Parent bin: External stimuli response > pathogen > effector-triggered immunity (ETI) network > RIN4-RPM1 immune signalling
